Organism: Chlorocebus sabaeus
Source: Rat Genome Database Pathway Ontology annotations
Evidence codes: ISO sequence orthology

Genes annotated directly (1):
- IFNAR1 (interferon alpha and beta receptor subunit 1): ISO PMID:27999109

Pathway: type I interferon signaling pathway
Type I interferon, which includes all but one of the seven known human genes, binds to distinct receptors that activate the Jak-Stat signaling pathway.
Identifier: PW:0000895
Parent terms: is a interferon mediated signaling pathway
